Methanofuran biosynthesis in Methanobrevibacter filiformis

Class: Cofactor biosynthesis. Proteins placed by automatic annotation (unreviewed entries).

Member: aspartate 1-decarboxylase (EC 4.1.1.11); tyrosine decarboxylase (EC 4.1.1.25). Genes: hdc (MBFIL_19630, A0A165YUL1)
  L-aspartate + H(+) = beta-alanine + CO2 [RHEA:19497]
  L-tyrosine + H(+) = tyramine + CO2 [RHEA:14345]
Member: (5-formylfuran-3-yl)methyl phosphate synthase (EC 4.2.3.153). Genes: mfnB (MBFIL_11320, A0A166AVR3)
  2 D-glyceraldehyde 3-phosphate = 4-(hydroxymethyl)-2-furancarboxaldehyde phosphate + phosphate + 2 H2O [RHEA:43536]
